A KEGG organism pathway
Organism: Portunus trituberculatus (swimming crab) (Eukaryotes > Animals > other Arthropods > Crustaceans)
Genes are placed on KEGG's reference pathway by orthology. The organism may not use every step.

[Reaction sequence 1]
1) L-Lysine => N6-(L-1,3-Dicarboxypropyl)-L-lysine. N6-(L-1,3-Dicarboxypropyl)-L-lysine + NADP+ + H2O <=> L-Lysine + 2-Oxoglutarate + NADPH + H+ (R00716, EC 1.5.1.8). Catalysed by alpha-aminoadipic semialdehyde synthase: 123505951, 123506511.
2) N6-(L-1,3-Dicarboxypropyl)-L-lysine <=> L-2-Aminoadipate 6-semialdehyde. N6-(L-1,3-Dicarboxypropyl)-L-lysine + NAD+ + H2O <=> L-Glutamate + L-2-Aminoadipate 6-semialdehyde + NADH + H+ (R02313, EC 1.5.1.9). Catalysed by alpha-aminoadipic semialdehyde synthase: 123505951, 123506511.
3) L-2-Aminoadipate 6-semialdehyde => L-2-Aminoadipate. L-2-Aminoadipate 6-semialdehyde + NAD+ + H2O <=> L-2-Aminoadipate + NADH + H+ (R03102, EC 1.2.1.31). Catalysed by aldehyde dehydrogenase family 7 member A1: Aldh7A1 (123520370). Alternatively: L-2-Aminoadipate 6-semialdehyde + NADP+ + H2O <=> L-2-Aminoadipate + NADPH + H+ (R03103, EC 1.2.1.31). Catalysed by aldehyde dehydrogenase family 7 member A1: Aldh7A1.
4) L-2-Aminoadipate <=> 2-Oxoadipate. L-2-Aminoadipate + 2-Oxoglutarate <=> 2-Oxoadipate + L-Glutamate (R01939, EC 2.6.1.39). Catalysed by kynurenine/2-aminoadipate aminotransferase: 123514004, 123514052, 123515719.
5) 2-Oxoadipate + Enzyme N6-(lipoyl)lysine => [Dihydrolipoyllysine-residue succinyltransferase] S-glutaryldihydrolipoyllysine. 2-Oxoadipate + Enzyme N6-(lipoyl)lysine <=> [Dihydrolipoyllysine-residue succinyltransferase] S-glutaryldihydrolipoyllysine + CO2 (R01940, EC 1.2.4.-). Catalysed by 2-oxoadipate dehydrogenase E1 component: 123514002. Alternatively: 2-Oxoadipate + Thiamin diphosphate <=> 4-Carboxy-1-hydroxybutyryl-ThPP + CO2 (R13166, EC 1.2.4.-). Catalysed by 2-oxoadipate dehydrogenase E1 component: 123514002. Then: 4-Carboxy-1-hydroxybutyryl-ThPP + Enzyme N6-(lipoyl)lysine <=> [Dihydrolipoyllysine-residue succinyltransferase] S-glutaryldihydrolipoyllysine + Thiamin diphosphate (R13167, EC 1.2.4.-). Catalysed by 2-oxoadipate dehydrogenase E1 component: 123514002.
6) [Dihydrolipoyllysine-residue succinyltransferase] S-glutaryldihydrolipoyllysine => Glutaryl-CoA. Glutaryl-CoA + Enzyme N6-(dihydrolipoyl)lysine <=> CoA + [Dihydrolipoyllysine-residue succinyltransferase] S-glutaryldihydrolipoyllysine (R02571, EC 2.3.1.61). Catalysed by 2-oxoglutarate dehydrogenase E2 component (dihydrolipoamide succinyltransferase): 123513071.
  Alternative to steps 5-6: 2-Oxoadipate => Glutaryl-CoA. 2-Oxoadipate + CoA + NAD+ <=> Glutaryl-CoA + CO2 + NADH + H+ (R01933, EC 1.2.1.-). Catalysed by dihydrolipoyl dehydrogenase: 123504588; 2-oxoglutarate dehydrogenase E2 component (dihydrolipoamide succinyltransferase): 123513071; 2-oxoadipate dehydrogenase E1 component: 123514002.
7) New starting compound: Enzyme N6-(dihydrolipoyl)lysine => Enzyme N6-(lipoyl)lysine. Enzyme N6-(dihydrolipoyl)lysine + NAD+ <=> Enzyme N6-(lipoyl)lysine + NADH + H+ (R07618, EC 1.8.1.4). Catalysed by dihydrolipoyl dehydrogenase: 123504588.
8) From the product of step 6: Glutaryl-CoA => Crotonoyl-CoA. Glutaryl-CoA + Electron-transferring flavoprotein <=> Crotonoyl-CoA + Reduced electron-transferring flavoprotein + CO2 (R02488, EC 1.3.8.6). Catalysed by glutaryl-CoA dehydrogenase: 123516846.
9) Crotonoyl-CoA => (S)-3-Hydroxybutanoyl-CoA. (S)-3-Hydroxybutanoyl-CoA <=> Crotonoyl-CoA + H2O (R03026, EC 4.2.1.17). Catalysed by enoyl-CoA hydratase: Echs1 (123499697).
10) (S)-3-Hydroxybutanoyl-CoA <=> Acetoacetyl-CoA. (S)-3-Hydroxybutanoyl-CoA + NAD+ <=> Acetoacetyl-CoA + NADH + H+ (R01975, EC 1.1.1.35). Catalysed by 3-hydroxyacyl-CoA dehydrogenase: 123510531.

[Further reactions]
  Acetoacetyl-CoA => Acetyl-CoA. 2 Acetyl-CoA <=> CoA + Acetoacetyl-CoA (R00238, EC 2.3.1.9). Catalysed by acetyl-CoA C-acetyltransferase: Acat2 (123506356), Acat1 (123509064).
  L-Pipecolate => (S)-2,3,4,5-Tetrahydropyridine-2-carboxylate. L-Pipecolate + Oxygen <=> (S)-2,3,4,5-Tetrahydropyridine-2-carboxylate + Hydrogen peroxide (R02204, EC 1.5.3.7). Catalysed by sarcosine oxidase / L-pipecolate oxidase: 123499355, 123519617.
  Protein lysine => Procollagen 5-hydroxy-L-lysine. Protein lysine + 2-Oxoglutarate + Oxygen <=> Procollagen 5-hydroxy-L-lysine + Succinate + CO2 (R03376, EC 1.14.11.4). Catalysed by procollagen-lysine,2-oxoglutarate 5-dioxygenase 2: 123509085, 123517151; lysyl hydroxylase/galactosyltransferase/glucosyltransferase: 123512406, 123519830.
  Procollagen 5-hydroxy-L-lysine => 5-(D-Galactosyloxy)-L-lysine-procollagen. UDP-alpha-D-galactose + Procollagen 5-hydroxy-L-lysine <=> UDP + 5-(D-Galactosyloxy)-L-lysine-procollagen (R03380, EC 2.4.1.50). Catalysed by collagen beta-1,O-galactosyltransferase: 123514770; lysyl hydroxylase/galactosyltransferase/glucosyltransferase: 123512406, 123519830.
  L-Hydroxylysine => 5-Phosphooxy-L-lysine. GTP + L-Hydroxylysine <=> GDP + 5-Phosphooxy-L-lysine (R03378, EC 2.7.1.81). Catalysed by hydroxylysine kinase: 123499179.
  5-Phosphooxy-L-lysine => L-2-Aminoadipate 6-semialdehyde. 5-Phosphooxy-L-lysine + H2O <=> L-2-Aminoadipate 6-semialdehyde + Ammonia + Orthophosphate (R10270, EC 4.2.3.134). Catalysed by 5-phosphonooxy-L-lysine phospho-lyase: 123510224.
  Protein lysine => Protein N6-methyl-L-lysine. Protein lysine + S-Adenosyl-L-methionine <=> Protein N6-methyl-L-lysine + S-Adenosyl-L-homocysteine (R03875, EC 2.1.1.354, 2.1.1.355, 2.1.1.356, 2.1.1.357, 2.1.1.359, 2.1.1.360, 2.1.1.361, 2.1.1.367, 2.1.1.60). Catalysed by [histone H3]-lysine9 N-methyltransferase (ecotropic virus integration site 1 protein): 123506675; [histone H3]-lysine4 N-trimethyltransferase ASH1L: ash1 (123507007); [histone H3]-lysine4 N-trimethyltransferase MLL1: trx (123501368); [histone H3]-lysine4 N-trimethyltransferase MLL3: 123518657; [histone H3]-lysine4 N-trimethyltransferase MLL5: 123498725; [histone H3]-lysine9 N-trimethyltransferase SUV39H: Su(var)3-9 (123519678); [histone H3]-lysine9 N-trimethyltransferase EHMT: G9a (123499176); [histone H3]-lysine4 N-trimethyltransferase SETD1: 123510176; [histone H3]-lysine36 N-trimethyltransferase: Set2 (123507790); [histone H3]-lysine4/36 N-trimethyltransferase SMYD: 123506141, 123506722, 123508373, 123516285; [histone H3]-lysine79 N-trimethyltransferase: gpp (123501673); [histone H4]-lysine20 N-methyltransferase SETD8: Set8 (123512449); [histone H3]-lysine27 N-trimethyltransferase EZH2: E(z) (123519778); [histone H3]-lysine36 N-dimethyltransferase SETMAR: 123502627, 123504894, 123510352; [histone H3]-lysine36 N-dimethyltransferase NSD1: NSD (123519455); calmodulin-lysine N-methyltransferase: 123509392; [histone H3]-lysine4 N-trimethyltransferase PRDM7/9: 123504760.
  Protein N6-methyl-L-lysine => Protein N6,N6-dimethyl-L-lysine. S-Adenosyl-L-methionine + Protein N6-methyl-L-lysine <=> S-Adenosyl-L-homocysteine + Protein N6,N6-dimethyl-L-lysine (R04866, EC 2.1.1.354, 2.1.1.355, 2.1.1.356, 2.1.1.357, 2.1.1.359, 2.1.1.360, 2.1.1.362, 2.1.1.60). Catalysed by [histone H3]-lysine4 N-trimethyltransferase ASH1L: ash1; [histone H3]-lysine4 N-trimethyltransferase MLL1: trx; [histone H3]-lysine4 N-trimethyltransferase MLL3: 123518657; [histone H3]-lysine4 N-trimethyltransferase MLL5: 123498725; [histone H3]-lysine9 N-trimethyltransferase SUV39H: Su(var)3-9; [histone H3]-lysine9 N-trimethyltransferase EHMT: G9a; [histone H3]-lysine4 N-trimethyltransferase SETD1: 123510176; [histone H3]-lysine36 N-trimethyltransferase: Set2; [histone H3]-lysine4/36 N-trimethyltransferase SMYD: 123506141, 123506722, 123508373, 123516285; [histone H3]-lysine79 N-trimethyltransferase: gpp; [histone H4]-N-methyl-L-lysine20 N-methyltransferase: Hmt4-20 (123507187); [histone H3]-lysine27 N-trimethyltransferase EZH2: E(z); [histone H3]-lysine36 N-dimethyltransferase SETMAR: 123502627, 123504894, 123510352; [histone H3]-lysine36 N-dimethyltransferase NSD1: NSD; calmodulin-lysine N-methyltransferase: 123509392; [histone H3]-lysine4 N-trimethyltransferase PRDM7/9: 123504760.
  Protein N6,N6-dimethyl-L-lysine => Protein N6,N6,N6-trimethyl-L-lysine. S-Adenosyl-L-methionine + Protein N6,N6-dimethyl-L-lysine <=> S-Adenosyl-L-homocysteine + Protein N6,N6,N6-trimethyl-L-lysine (R04867, EC 2.1.1.354, 2.1.1.355, 2.1.1.356, 2.1.1.359, 2.1.1.360, 2.1.1.366, 2.1.1.60). Catalysed by [histone H3]-lysine4 N-trimethyltransferase ASH1L: ash1; [histone H3]-lysine4 N-trimethyltransferase MLL1: trx; [histone H3]-lysine4 N-trimethyltransferase MLL3: 123518657; [histone H3]-lysine4 N-trimethyltransferase MLL5: 123498725; [histone H3]-lysine9 N-trimethyltransferase SUV39H: Su(var)3-9; [histone H3]-lysine9 N-trimethyltransferase EHMT: G9a; [histone H3]-N6,N6-dimethyl-lysine9 N-methyltransferase: egg (123508802); [histone H3]-lysine4 N-trimethyltransferase SETD1: 123510176; [histone H3]-lysine36 N-trimethyltransferase: Set2; [histone H3]-lysine4/36 N-trimethyltransferase SMYD: 123506141, 123506722, 123508373, 123516285; [histone H3]-lysine79 N-trimethyltransferase: gpp; [histone H3]-lysine27 N-trimethyltransferase EZH2: E(z); [histone H3]-lysine36 N-dimethyltransferase NSD1: NSD; calmodulin-lysine N-methyltransferase: 123509392; [histone H3]-lysine4 N-trimethyltransferase PRDM7/9: 123504760.
  N6,N6,N6-Trimethyl-L-lysine => (3S)-3-Hydroxy-N6,N6,N6-trimethyl-L-lysine. N6,N6,N6-Trimethyl-L-lysine + 2-Oxoglutarate + Oxygen <=> (3S)-3-Hydroxy-N6,N6,N6-trimethyl-L-lysine + Succinate + CO2 (R03451, EC 1.14.11.8). Catalysed by trimethyllysine dioxygenase: Tmlh (123503231).
  4-Trimethylammoniobutanal => 4-Trimethylammoniobutanoate. 4-Trimethylammoniobutanal + NAD+ + H2O <=> 4-Trimethylammoniobutanoate + NADH + H+ (R03283, EC 1.2.1.3, 1.2.1.47). Catalysed by aldehyde dehydrogenase (NAD+): Aldh (123502888), 123511224, 123520828; aldehyde dehydrogenase family 9 member A1: 123515200; aldehyde dehydrogenase family 7 member A1: Aldh7A1.
  4-Trimethylammoniobutanoate => Carnitine. 4-Trimethylammoniobutanoate + 2-Oxoglutarate + Oxygen <=> Carnitine + Succinate + CO2 (R02397, EC 1.14.11.1). Catalysed by gamma-butyrobetaine dioxygenase: 123499459, 123502521, 123504064, 123504153, 123504657, 123509641, 123513856, 123514360.

[Compounds on the reference map, across all species]
Acetyl-CoA; 2-Oxoglutarate; Glycine; Succinate; L-Lysine; Thiamin diphosphate; Butanoyl-CoA; Acetoacetate; 2-Oxoadipate; Acetoacetyl-CoA; L-Pipecolate; 5-Aminopentanoate; N6-(L-1,3-Dicarboxypropyl)-L-lysine; (S)-2,3,4,5-Tetrahydropyridine-2-carboxylate; Carnitine; Glutarate; Glutaryl-CoA; D-Lysine; Crotonoyl-CoA; L-2-Aminoadipate; 5-Aminopentanamide; (R)-2-Hydroxyglutarate; (3S)-3,6-Diaminohexanoate; (S)-3-Hydroxybutanoyl-CoA; 4-Trimethylammoniobutanal; 4-Trimethylammoniobutanoate; (3S,5S)-3,5-Diaminohexanoate; Procollagen 5-hydroxy-L-lysine; (3S)-3-Hydroxy-N6,N6,N6-trimethyl-L-lysine; Cadaverine; Protein lysine; N6-Acetyl-L-lysine; 5-Acetamidopentanoate; (S)-2-Hydroxyglutarate; 6-Amino-2-oxohexanoate; 5-Oxopentanoate; 5-Phosphooxy-L-lysine; (S)-5-Amino-3-oxohexanoic acid; N6,N6,N6-Trimethyl-L-lysine; D-Lysopine; L-2-Aminoadipate 6-semialdehyde; Delta1-Piperideine-2-carboxylate; 5-(D-Galactosyloxy)-L-lysine-procollagen; (2R,5S)-2,5-Diaminohexanoate; L-3-Aminobutyryl-CoA; Protein N6-methyl-L-lysine; Protein N6,N6-dimethyl-L-lysine; Protein N6,N6,N6-trimethyl-L-lysine; 6-Acetamido-2-oxohexanoate; 2-Amino-5-oxohexanoate; [Dihydrolipoyllysine-residue succinyltransferase] S-glutaryldihydrolipoyllysine; 5-Aminopentanal; Enzyme N6-(lipoyl)lysine; Enzyme N6-(dihydrolipoyl)lysine; L-Hydroxylysine; 4-Carboxy-1-hydroxybutyryl-ThPP

Name of this pathway: Lysine degradation - Portunus trituberculatus (swimming crab)
KEGG pathway ptru00310
Class: Metabolism > Amino acid metabolism

[Modules complete in this genome]
  Lysine degradation, lysine => saccharopine => acetoacetyl-CoA (M00032)

[Related pathways]
  Citrate cycle (TCA cycle); Lysine biosynthesis; Biotin metabolism
